homogalacturonan biosynthesis

Organism: Anacardium occidentale
Source: CashewCyc enzyme list, placed on PMN pathways by enzyme name (computationally predicted pathway/genome database)

Identifier: PWY-1061
Synonyms: pectin biosynthesis
Pathway class: Primary Cell Wall; Polysaccharide Biosynthesis
Linked pathways: UDP-α-D-galacturonate -> UDP-α-D-galacturonate biosynthesis II (from D-galacturonate) -> UDP-α-D-galacturonate biosynthesis I (from UDP-D-glucuronate)
Evidence in the reference record: experimental
References: PMID 11554482, 11553763, 10482684, 10805450, 15563616

Summary (from the reference record of this pathway):
Homogalacturonan (HGA) is a linear chain of 1,4-linked a-D-galacturonic acid residues in which some of the carboxyl groups are methyl esterified. HGA accounts for up to 60% of the pectin found in primary cell walls of all plants. To synthesize HGA, UDP-galacturonate is formed from UDP-glucuronate in the cytosol. UDP- galacturonate is then transported into the Golgi by a proposed UDP- galacturonate:UMP antiporter. The galacturonate residue is transferred onto a growing HGA chain. Some of the newly added galacturonate residues are methyl esterifed at the C-6 carboxyl group. Vesicles containing the newly synthesized HGA are targeted to and fuse with the plasmamembrane thereby releasing the HGA into the exocellular space for subsequent incorporation into the wall.

Steps:
1. a homogalacturonan + UDP-α-D-galacturonate => a homogalacturonan + UDP (EC 2.4.1.43; 2.4.1.43-RXN)
   enzyme: UDP-D-galacturonate:1,4-a-poly-D-galacturonate 4-a-D-galacturonosyltransferase, encoded by Anaoc.0413s0001, Anaoc.0413s0002, Anaoc.0336s0001, Anaoc.0020s0050, Anaoc.0020s0667, Anaoc.0007s1701, Anaoc.0009s0411, Anaoc.0014s0512, Anaoc.0008s0551, Anaoc.0014s0280, Anaoc.0017s0296, Anaoc.0012s0789, Anaoc.0003s0592, Anaoc.0003s0742, Anaoc.0002s0489, Anaoc.0002s1267, Anaoc.0002s1642, Anaoc.0002s0622, Anaoc.0002s2106, Anaoc.0006s0745, Anaoc.0004s0757, Anaoc.0006s0285, Anaoc.1008s0001, Anaoc.0006s1501, Anaoc.0002s1222, Anaoc.0002s1486, Anaoc.0006s1166, Anaoc.0006s1108, Anaoc.0011s0239, Anaoc.0001s0147, Anaoc.0018s0832, Anaoc.1115s0002, Anaoc.0018s0945, Anaoc.0001s2399, Anaoc.0701s0010, Anaoc.0701s0011, Anaoc.0596s0028, Anaoc.0004s0375, Anaoc.0010s1554, Anaoc.0010s1646, Anaoc.0015s0656
2. S-adenosyl-L-methionine + a homogalacturonan => methyl-esterified homogalacturonan + S-adenosyl-L-homocysteine + H+ (EC 2.1.1; RXN-2081)
   no enzyme is linked to this step in the database

Genes (41): Anaoc.0413s0001, Anaoc.0413s0002, Anaoc.0336s0001, Anaoc.0020s0050, Anaoc.0020s0667, Anaoc.0007s1701, Anaoc.0009s0411, Anaoc.0014s0512, Anaoc.0008s0551, Anaoc.0014s0280, Anaoc.0017s0296, Anaoc.0012s0789, Anaoc.0003s0592, Anaoc.0003s0742, Anaoc.0002s0489, Anaoc.0002s1267, Anaoc.0002s1642, Anaoc.0002s0622, Anaoc.0002s2106, Anaoc.0006s0745, Anaoc.0004s0757, Anaoc.0006s0285, Anaoc.1008s0001, Anaoc.0006s1501, Anaoc.0002s1222, Anaoc.0002s1486, Anaoc.0006s1166, Anaoc.0006s1108, Anaoc.0011s0239, Anaoc.0001s0147, Anaoc.0018s0832, Anaoc.1115s0002, Anaoc.0018s0945, Anaoc.0001s2399, Anaoc.0701s0010, Anaoc.0701s0011, Anaoc.0596s0028, Anaoc.0004s0375, Anaoc.0010s1554, Anaoc.0010s1646, Anaoc.0015s0656
